Sulfur relay system - Roseobacter litoralis
KEGG pathway rli04122
Organism: Roseobacter litoralis (Prokaryotes > Bacteria > Alphaproteobacteria > Roseobacter)
Derived from the reference map by orthology, which does not show that the pathway is active here.
Class: Genetic Information Processing > Folding, sorting and degradation

[Interactions and regulation (reference wiring, genes placed by orthology)]
- RLO149_c018520 [iscS] activates sseA.
- RLO149_c018520 [iscS] activates tusA.
- moaD binds thiF/RLO149_c010840 [moeZR].
- moaD activates moaE.
- RLO149_c018520 [iscS] activates thiF/RLO149_c010840 [moeZR].

[Genes]
- RLO149_c018520: putative cysteine desulfurase [K04487; EC 2.8.1.7]
- sseA (RLO149_c001450): 3-mercaptopyruvate sulfurtransferase SseA [K01011; EC 2.8.1.1, 2.8.1.2]
- tusA (RLO149_c022500): putative sulfurtransferase TusA [K04085; EC 2.8.1.-]
- mnmA (RLO149_c019590): tRNA-specific 2-thiouridylase MnmA [K00566; EC 2.8.1.13]
- moaE (RLO149_c003870): molybdopterin-converting factor subunit MoaE [K03635; EC 2.8.1.12]
- moaA (RLO149_c025240): molybdenum cofactor biosynthesis protein MoaA [K03639; EC 4.1.99.22]
- moaD (RLO149_c003860): molybdopterin-converting factor subunit MoaD [K03636]
- RLO149_c010840: hypothetical protein [K21147; EC 2.7.7.80, 2.7.7.-, 2.8.1.11, 2.8.1.-]
- thiF (RLO149_c039650): putative thiamine biosynthesis protein ThiF [K21147; EC 2.7.7.80, 2.7.7.-, 2.8.1.11, 2.8.1.-]
- moaC (RLO149_c024340): molybdenum cofactor biosynthesis protein MoaC [K03637; EC 4.6.1.17]
- moaB (RLO149_c027810): molybdenum cofactor biosynthesis protein MoaB [K03638; EC 2.7.7.75]
- thiS (RLO149_c039680): protein ThiS [K03154]
